EMBL GEMs Amycolatopsis saalfeldensis DSM 44993: Glyoxylate Metabolism
Organism: Amycolatopsis saalfeldensis DSM 44993
5 reactions and 5 genes.
The model file names no subsystems; reactions are grouped by the subsystem or pathway that their identifiers have in BiGG, VMH, KEGG or MetaCyc, so a group may be only a fragment of its pathway.

1. Glyoxalate carboligase (GLXCL), EC 4.1.1.47
   2 Glyoxylate + H+ → 2-Hydroxy-3-oxopropanoate + CO2  (cytosol)
   Genes: WP_091614042.1

2. Glycerate kinase (GLYCK), EC 2.7.1.31
   ATP + (R)-Glycerate → 3-Phospho-D-glycerate + ADP + H+  (cytosol)
   Genes: WP_091611174.1 or WP_091623433.1

3. Glycolate dehydrogenase (NAD) (GLYCLTDx), EC 1.1.1.79
   Glyoxylate + H+ + Nicotinamide adenine dinucleotide - reduced → Glycolate + Nicotinamide adenine dinucleotide  (cytosol)
   Genes: WP_091619099.1 or WP_091629082.1

4. Glycolate dehydrogenase (NADP) (GLYCLTDy), EC 1.1.1.79
   Glyoxylate + H+ + Nicotinamide adenine dinucleotide phosphate - reduced → Glycolate + Nicotinamide adenine dinucleotide phosphate  (cytosol)
   Genes: WP_091629082.1

5. OXACOAL, EC 6.2.1.8
   ATP + Coenzyme A + Oxalate → AMP + Oxalyl-CoA + Diphosphate  (cytosol)

Genes: WP_091614042.1, WP_091611174.1, WP_091623433.1, WP_091619099.1, WP_091629082.1